Organism: Marinobacter nauticus VT8. Proteins placed by automatic annotation (unreviewed entries).

Other members. Genes: Maqu_1670 (A1U185)

Pathway: osmoregulated periplasmic glucan (OPG) biosynthesis (glycan metabolism) in Marinobacter nauticus VT8.
